D-alanine biosynthesis in Arthrobacter subterraneus

Class: Amino-acid biosynthesis. Proteins placed by automatic annotation (unreviewed entries).

Sub-pathway: D-alanine from L-alanine
Step 1 of 1: alanine racemase (EC 5.1.1.1). Genes: SAMN04488693_101215 (A0A1G8CCD2)
  L-alanine = D-alanine [RHEA:20249]
